Organism: Setaria viridis
Source: MapMan bin assignment (PLAZA 5.0)

CTDK-I protein kinase complex (6):
- LOC117848745 (cyclin-T1-4)
- LOC117852286 (cyclin-T1-3)
- LOC117849858 (cyclin-dependent kinase C-1)
- LOC117864384 (cyclin-T1-3)
- LOC140222933 (cyclin-dependent kinase C-2)
- LOC117862184 (cyclin-dependent kinase C-3)

Group-I phosphatase (3):
LOC117863853 LOC117863521 LOC117854484

Phosphatase (3):
LOC117841379, LOC117849988, LOC117856828

Group-III phosphatase (4):
LOC117849577, LOC117857941, LOC117858592, LOC117864216

MapMan bin: RNA biosynthesis > RNA polymerase II-dependent transcription > RNA polymerase-II phosphorylation/dephosphorylation
Identifier: 15.3.2
Parent bin: RNA biosynthesis > RNA polymerase II-dependent transcription
Child terms with annotated genes: RNA biosynthesis > RNA polymerase II-dependent transcription > RNA polymerase-II phosphorylation/dephosphorylation > CTDK-I protein kinase complex (6); RNA biosynthesis > RNA polymerase II-dependent transcription > RNA polymerase-II phosphorylation/dephosphorylation > group-I phosphatase (3); RNA biosynthesis > RNA polymerase II-dependent transcription > RNA polymerase-II phosphorylation/dephosphorylation > group-II phosphatase (3); RNA biosynthesis > RNA polymerase II-dependent transcription > RNA polymerase-II phosphorylation/dephosphorylation > group-III phosphatase (4)
